L-valine degradation in Sulfitobacter undariae

Class: Amino-acid degradation. Proteins placed by automatic annotation (unreviewed entries).

Member: 3-hydroxyisobutyrate dehydrogenase (EC 1.1.1.31). Genes: GGR95_002308 (A0A7W6E4Q9)
  3-hydroxy-2-methylpropanoate + NAD(+) = 2-methyl-3-oxopropanoate + NADH + H(+) [RHEA:17681]
